Organism: Helianthus annuus
Source: SunflowerCyc enzyme list, placed on PMN pathways by enzyme name (computationally predicted pathway/genome database)

Reactions in order:
1. 2 (2E,6E)-farnesyl diphosphate + NAD(P)H + H+ <=> squalene + 2 diphosphate + NAD(P)+ (EC 2.5.1.21)
   enzyme: squalene synthase, encoded by HanXRQChr10g0290101, HanXRQChr15g0496421, HanXRQChr02g0038341
2. squalene + dioxygen + a reduced [NADPH-hemoprotein reductase] => (3S)-2,3-epoxy-2,3-dihydrosqualene + H2O + an oxidized [NADPH-hemoprotein reductase] (EC 1.14.14.17)
   enzyme: squalene,NADPH:oxygen oxidoreductase (2,3-epoxidizing), encoded by HanXRQChr04g0112431, HanXRQChr05g0137601, HanXRQChr14g0447731, HanXRQChr06g0185161, HanXRQChr15g0493131, HanXRQChr10g0319891, HanXRQChr10g0304341, HanXRQChr10g0297701
3. (3S)-2,3-epoxy-2,3-dihydrosqualene => cycloartenol (EC 5.4.99.8)
   enzyme: cycloartenol synthase, encoded by HanXRQChr10g0309521, HanXRQChr09g0261831, HanXRQChr09g0260661
4. S-adenosyl-L-methionine + cycloartenol => H+ + S-adenosyl-L-homocysteine + 24-methylenecycloartanol (EC 2.1.1.41)
   no enzyme is linked to this step in the database
5. 24-methylenecycloartanol + NADH + dioxygen + H+ => 4α-hydroxymethyl,4β,14α-dimethyl-9β,19-cyclo-5α-ergost-24(24^1)-en-3β-ol + NAD+ + H2O (EC 1.14.13)
   no enzyme is linked to this step in the database
6. 4α-hydroxymethyl,4β,14α-dimethyl-9β,19-cyclo-5α-ergost-24(24^1)-en-3β-ol + NADH + dioxygen + H+ => 4α-formyl,4β,14α-dimethyl-9β,19-cyclo-5α-ergost-24(24^1)-en-3β-ol + NAD+ + 2 H2O (EC 1.14.13)
   no enzyme is linked to this step in the database
7. 4α-formyl,4β,14α-dimethyl-9β,19-cyclo-5α-ergost-24(24^1)-en-3β-ol + NADH + dioxygen => 4α-carboxy-4β,14α-dimethyl-9β,19-cyclo-5α-ergost-24(24^1)-en-3β-ol + NAD+ + H2O (EC 1.14.13)
   no enzyme is linked to this step in the database
8. 4α-carboxy-4β,14α-dimethyl-9β,19-cyclo-5α-ergost-24(24^1)-en-3β-ol + NAD+ => cycloeucalenone + NADH + CO2 (EC 1.1.1.eh)
   no enzyme is linked to this step in the database
9. cycloeucalenone + NADPH + H+ => cycloeucalenol + NADP+ (EC 1.1.1.270)
   no enzyme is linked to this step in the database
10. cycloeucalenol => obtusifoliol (EC 5.5.1.9)
   enzyme: cycloeucalenol isomerase, encoded by HanXRQChr09g0273061
11. obtusifoliol + 3 dioxygen + 3 reduced [NADPH-hemoprotein reductase] => 4α-methyl-5α-ergosta-8,14,24(28)-trien-3β-ol + formate + 4 H2O + 3 oxidized [NADPH-hemoprotein reductase] + H+ (EC 1.14.14.154)
   no enzyme is linked to this step in the database
12. 4α-methyl-5α-ergosta-8,14,24(28)-trien-3β-ol + NADPH + H+ => 4α-methyl-5α-ergosta-8,24-dien-3β-ol + NADP+ (EC 1.3.1.70)
   no enzyme is linked to this step in the database
13. 4α-methyl-5α-ergosta-8,24-dien-3β-ol => 24-methylenelophenol (EC 5.3.3.5)
   no enzyme is linked to this step in the database
14. S-adenosyl-L-methionine + 24-methylenelophenol => H+ + 24-ethylidenelophenol + S-adenosyl-L-homocysteine (EC 2.1.1.143)
   enzyme: sterol 24C methyltransferase, encoded by HanXRQChr12g0372071, HanXRQChr17g0544161, HanXRQChr15g0477891, HanXRQChr02g0056991
15. 24-ethylidenelophenol + NADH + dioxygen + H+ => 4α-hydroxymethyl-stigmasta-7,24(24^1)-dien-3β-ol + NAD+ + H2O (EC 1.14.13)
   no enzyme is linked to this step in the database
16. 4α-hydroxymethyl-stigmasta-7,24(24^1)-dien-3β-ol + NADH + dioxygen + H+ => 4α-formyl-stigmasta-7,24(24^1)-dien-3β-ol + NAD+ + 2 H2O (EC 1.14.13)
   no enzyme is linked to this step in the database
17. 4α-formyl-stigmasta-7,24(24^1)-dien-3β-ol + NADH + dioxygen => 4α-carboxy-stigmasta-7,24(24^1)-dien-3β-ol + NAD+ + H2O (EC 1.14.13)
   no enzyme is linked to this step in the database
18. 4α-carboxy-stigmasta-7,24(24^1)-dien-3β-ol + NAD+ => avenastenone + NADH + CO2 (EC 1.1.1.eh)
   no enzyme is linked to this step in the database
19. avenastenone + NADPH + H+ => avenasterol + NADP+ (EC 1.1.1.270)
   no enzyme is linked to this step in the database
20. avenasterol + 2 ferrocytochrome b5 + dioxygen + 2 H+ => 5-dehydroavenasterol + 2 ferricytochrome b5 + 2 H2O (EC 1.14.19.20)
   no enzyme is linked to this step in the database
21. 5-dehydroavenasterol + NADPH + H+ => isofucosterol + NADP+ (EC 1.3.1.21)
   no enzyme is linked to this step in the database
22. isofucosterol => Δ24-25-sitosterol
   no enzyme is linked to this step in the database
23. Δ24-25-sitosterol + H+ + NADPH => sitosterol + NADP+
   no enzyme is linked to this step in the database
24. sitosterol + a reduced [NADPH-hemoprotein reductase] + dioxygen => stigmasterol + an oxidized [NADPH-hemoprotein reductase] + 2 H2O (EC 1.14.19.41)
   enzyme: C-22 sterol desaturase, encoded by HanXRQChr04g0118611, HanXRQChr15g0480071
25. 24-methylenelophenol + dioxygen + NADH + H+ => 4α-hydroxymethyl-ergosta-7,24(24^1)-dien-3β-ol + NAD+ + H2O (EC 1.14.13)
   no enzyme is linked to this step in the database
   follows step 13
26. 4α-hydroxymethyl-ergosta-7,24(24^1)-dien-3β-ol + dioxygen + NADH + H+ => 4α-formyl-ergosta-7,24(24^1)-dien-3β-ol + NAD+ + 2 H2O (EC 1.14.13)
   no enzyme is linked to this step in the database
27. 4α-formyl-ergosta-7,24(24^1)-dien-3β-ol + dioxygen + NADH => 4α-carboxy-ergosta-7,24(24^1)-dien-3β-ol + NAD+ + H2O (EC 1.14.13)
   no enzyme is linked to this step in the database
28. 4α-carboxy-ergosta-7,24(24^1)-dien-3β-ol + NAD+ => episterone + NADH + CO2 (EC 1.1.1.eh)
   no enzyme is linked to this step in the database
29. episterone + NADPH + H+ => episterol + NADP+ (EC 1.1.1)
   no enzyme is linked to this step in the database
30. episterol + dioxygen + 2 ferrocytochrome b5 + 2 H+ => ergosta-5,7,24(28)-trien-3β-ol + 2 H2O + 2 ferricytochrome b5 (EC 1.14.19.20)
   enzyme: epi-sterol-desaturase, encoded by HanXRQChr14g0438511
31. ergosta-5,7,24(28)-trien-3β-ol + NADPH + H+ => 24-methylenecholesterol + NADP+ (EC 1.3.1.21)
   no enzyme is linked to this step in the database
32. 24-methylenecholesterol => 24-methyldesmosterol
   no enzyme is linked to this step in the database
33. 24-methyldesmosterol + a reduced two electron carrier => 24-epi-campesterol + an oxidized electron carrier (EC 1.3)
   no enzyme is linked to this step in the database
34. 24-epi-campesterol + NADPH + H+ + dioxygen => brassicasterol + NADP+ + 2 H2O (EC 1.14.19.41)
   no enzyme is linked to this step in the database
35. H+ + 24-methyldesmosterol + NADPH => campesterol + NADP+ (EC 1.3)
   no enzyme is linked to this step in the database
   follows step 32
36. campesterol + NADP+ => H+ + crinosterol + NADPH (EC 1.3.1)
   no enzyme is linked to this step in the database

Genes (22): HanXRQChr10g0290101, HanXRQChr15g0496421, HanXRQChr02g0038341, HanXRQChr04g0112431, HanXRQChr05g0137601, HanXRQChr14g0447731, HanXRQChr06g0185161, HanXRQChr15g0493131, HanXRQChr10g0319891, HanXRQChr10g0304341, HanXRQChr10g0297701, HanXRQChr10g0309521, HanXRQChr09g0261831, HanXRQChr09g0260661, HanXRQChr09g0273061, HanXRQChr12g0372071, HanXRQChr17g0544161, HanXRQChr15g0477891, HanXRQChr02g0056991, HanXRQChr04g0118611, HanXRQChr15g0480071, HanXRQChr14g0438511

Pathway name: phytosterol biosynthesis (plants)

Identifier: PWY-2541
Pathway class: Triterpenoid Biosynthesis; Sterol Biosynthesis
Sub-pathways: epoxysqualene biosynthesis
Linked pathways: (2E,6E)-farnesyl diphosphate -> trans, trans-farnesyl diphosphate biosynthesis; campesterol -> brassinosteroid biosynthesis II -> brassinosteroid biosynthesis I
Evidence in the reference record: experimental
References: PMID 15377227, 9927639, 15078327, 10356290, 12215500, 11319028, 12100483

Summary (from the reference record of this pathway):
General Background Sterols are isoprenoid-derived molecules that have essential functions in eukaryotes in general, and in higher plants in particular. In vertebrates cholesterol is by far the major sterol, whereas a mixture of various sterols is present in higher plants: sitosterol (usually predominant), stigmasterol, campesterol, isofucosterol, brassicasterol and cholesterol. Sterols are present in three forms: free sterols (the major form with a free 3β-hydroxyl), steryl esters and steryl glucosides. Free sterols are integral components of the membrane lipid bilayer and thus interact with some molecular species of phosphoglycero(sphingo) lipids. The extent of this interaction plays a functional role in the regulation of membrane fluidity and permeability. Sterols have also been shown to play important roles in embryonic development of vertebrates and the formation of membrane microdomains (rafts), which may constitute signaling centers for multiple pathways [PMID 11278759]. Finally, sterols are precursors of compounds with a high physiological activity such as brassinosteroids, an important class of plant hormones involved in growth and development [PMID 8602526], ecdysteroids in invertebrates [PMID 7791536] and plants, and antheridiol and oogoniols, sexual pheromones of aquatic fungi belonging to the saprolegniale class [PMID 1913877]. In plants: The sterol biosynthesis pathway is essentially linear until reaching 24-methylene lophenol, with a bifurcation downstream of this compound that results in two main pathways leading to 24-methyl- and 24-ethyl-sterols. The simplicity of this pathway is essentially due to i) the relatively high substrate specificity of most enzymes from the postsqualene segment of the biosynthetic chain and ii) to the channeling of substrates/products through microdomains of the endoplasmic reticulum [PMID 15377227]. A number of minor sterols have been detected suggesting that in addition to the main sterol biosynthesis pathway depicted here a number of side pathways exist. Those compounds remain largely undetected until sterol biosynthesis inhibitors are used or genes encoding various enzymes of the biosynthesis pathways are mutated. Our knowledge of the sterol biosynthesis pathway in plants results largely from the study of Arabidopsis thaliana mutants and through detecting the accumulated intermediates and/or functional complementation of the mutant phenotypes with wild type genes. Key Notes on the Enzymes: i) Of the many enzymes involved in the sterol biosynthesis pathway, very few have been purified to homogeneity. Nonetheless many genes encoding those proteins have been cloned in Arabidopsis and have been expressed in heterologous systems where the substrate specificity of the corresponding enzymes has been assessed (see individual comments on particular enzymes). ii) One of the major rate-limiting steps of this pathway is the C-24 methylation of cycloartenol catalyzed by sterol methyltransferases 1 (SMT1). iii) The obtusifoliol 14α-demethylase OBT14DM (CYP51) from Zea mays (corn) has been described as a major potential herbicide target.
